Organism: Actinacidiphila guanduensis. Proteins placed by automatic annotation (unreviewed entries).

Member: CDP-diacylglycerol--glycerol-3-phosphate 1-phosphatidyltransferase (EC 2.7.8.5). Genes: SAMN05216259_11210 (A0A1H0M0H7)
  a CDP-1,2-diacyl-sn-glycerol + sn-glycerol 3-phosphate = a 1,2-diacyl-sn-glycero-3-phospho-(1'-sn-glycero-3'-phosphate) + CMP + H(+) [RHEA:12593]
Other members. Genes: SAMN05216259_1132 (A0A1H0MLP6)

Pathway: phospholipid metabolism (lipid metabolism) in Actinacidiphila guanduensis.
